One subsystem of AGORA2 Enterococcus faecalis ERR2221346, a genome-scale metabolic model of Enterococcus faecalis ERR2221346, version 2.01: 4 reactions and 5 genes.

1. Dimethylallyltranstransferase, EC 2.5.1.1
   Dimethylallyl diphosphate + Isopentenyl diphosphate -> Geranyl diphosphate + Diphosphate  (cytosol)
   Genes: unknown gene and ERR2221346.contigs.RAST.CDS.750 and unknown genes
   Rhea 22411; KEGG R01658; MetaNetX MNXR97512

2. Geranyltranstransferase, EC 2.5.1.10
   Geranyl diphosphate + Isopentenyl diphosphate -> Farnesyl diphosphate + Diphosphate  (cytosol)
   Genes: unknown genes and ERR2221346.contigs.RAST.CDS.750 and unknown gene
   Rhea 19364; KEGG R02003; MetaNetX MNXR99634

3. Farnesyltranstransferase, EC 2.5.1.29
   Farnesyl diphosphate + Isopentenyl diphosphate -> 2-trans,6-trans,10-trans-geranylgeranyl diphosphate(3-) + Diphosphate  (cytosol)
   Genes: (ERR2221346.contigs.RAST.CDS.45 or ERR2221346.contigs.RAST.CDS.2176) or ERR2221346.contigs.RAST.CDS.44
   MetaNetX MNXR55435

4. Farnesyltranstransferase (Trans, Trans, Cis-Geranylgeranyl Diphosphate-Generating), EC 2.5.1.-
   Farnesyl diphosphate + Isopentenyl diphosphate -> Diphosphate + trans,trans,cis-Geranylgeranyl diphosphate  (cytosol)
   Genes: ERR2221346.contigs.RAST.CDS.1369
   MetaNetX MNXR99666

Genes: ERR2221346.contigs.RAST.CDS.750, ERR2221346.contigs.RAST.CDS.45, ERR2221346.contigs.RAST.CDS.2176, ERR2221346.contigs.RAST.CDS.44, ERR2221346.contigs.RAST.CDS.1369

Subsystem: Cholesterol metabolism